Entner-Doudoroff pathway in Haemophilus influenzae 477

Genome GCF_000931575.1 (Gammaproteobacteria); 1 of 1 orthologous groups present.

- Eda, 2-keto-3-deoxy-6-phosphogluconate aldolase (COG0800; EC 4.1.2.14): NTHI477_RS05315 (WP_042594503.1, 212 aa)
  2-dehydro-3-deoxy-6-phospho-D-gluconate = D-glyceraldehyde 3-phosphate + pyruvate
